EMBL GEMs Mycobacterium asiaticum DSM 44297: Other Amino Acid Metabolism
Organism: Mycobacterium asiaticum DSM 44297
4 reactions and 4 genes.
The model file names no subsystems; reactions are grouped by the subsystem or pathway that their identifiers have in BiGG, VMH, KEGG or MetaCyc, so a group may be only a fragment of its pathway.

1. Amidase, EC 3.5.1.4
   H2O + Acetamide → Acetate + Ammonium  (cytosol)
   Genes: BST16_RS21870 [WP_036358716_1]

2. Choline dehydrogenase, EC 1.1.1.1
   Choline + NAD+ → Betaine aldehyde + H+ + NADH  (cytosol)
   Genes: BST16_RS11805 [WP_036357758_1] or WP_080696797.1

3. D amino acid oxidase, EC 1.4.3.3
   D-Alanine + H2O + O2 → Hydrogen peroxide + Ammonium + Pyruvate  (cytosol)
   Genes: BST16_RS26045 [WP_036360133_1]

4. NH4OH dissociation
   H+ + Ammonium hydroxide ⇌ H2O + Ammonium  (cytosol)